Organism: Zoysia pacifica
Source: PlantRegMap
Method: promoter motif matches that lie in conserved elements or pass the FunTFBS conservation filter

Targets with a functional binding site (FunTFBS) (8):
Zpz_sc00007.1.g01050.1.am.mk Zpz_sc00007.1.g01060.1.sm.mkhc Zpz_sc00057.1.g00340.1.am.mkhc Zpz_sc00229.1.g00140.1.am.mk Zpz_sc01171.1.g00100.1.am.mkhc Zpz_sc02052.1.g00100.1.am.mk Zpz_sc02104.1.g00010.1.am.mk Zpz_sc02719.1.g00050.1.am.mk

Targets with a motif in a conserved element (110):
Zpz_sc00412.1.g00280.1.sm.mkhc Zpz_sc00606.1.g00350.1.am.mk Zpz_sc02361.1.g00060.1.am.mkhc Zpz_sc02410.1.g00120.1.am.mk Zpz_sc02140.1.g00030.1.am.mkhc Zpz_sc00161.1.g00020.1.am.mk Zpz_sc00657.1.g00250.1.es.mkhc Zpz_sc00924.1.g00090.1.sm.mkhc Zpz_sc00488.1.g00070.1.sm.mkhc Zpz_sc01668.1.g00080.1.am.mkhc Zpz_sc01628.1.g00050.1.sm.mk Zpz_sc03496.1.g00040.1.sm.mk Zpz_sc04650.1.g00020.1.am.mk Zpz_sc00893.1.g00110.1.am.mk Zpz_sc00966.1.g00240.1.am.mkhc Zpz_sc00143.1.g00530.1.sm.mk Zpz_sc01714.1.g00040.1.sm.mk Zpz_sc02033.1.g00030.1.sm.mk Zpz_sc00631.1.g00230.1.am.mk Zpz_sc00848.1.g00040.1.am.mk Zpz_sc04650.1.g00030.1.am.mk Zpz_sc00666.1.g00110.1.am.mk Zpz_sc00628.1.g00170.1.sm.mk Zpz_sc00595.1.g00080.1.am.mk Zpz_sc00848.1.g00030.1.es.mkhc
Zpz_sc04723.1.g00020.1.sm.mk Zpz_sc00070.1.g00030.1.am.mk Zpz_sc02106.1.g00050.1.am.mk Zpz_sc00124.1.g00530.1.sm.mk Zpz_sc02264.1.g00040.1.sm.mkhc Zpz_sc02565.1.g00020.1.sm.mk Zpz_sc00441.1.g00200.1.sm.mk Zpz_sc00615.1.g00200.1.sm.mk Zpz_sc01176.1.g00100.1.am.mk Zpz_sc00242.1.g00460.1.sm.mk Zpz_sc00001.1.g00690.1.sm.mk Zpz_sc02779.1.g00020.1.sm.mk Zpz_sc02323.1.g00040.1.am.mk Zpz_sc03140.1.g00010.1.sm.mk Zpz_sc00553.1.g00040.1.sm.mk Zpz_sc00158.1.g00130.1.sm.mk Zpz_sc00195.1.g00060.1.am.mk Zpz_sc00631.1.g00110.1.am.mkhc Zpz_sc00679.1.g00120.1.sm.mk Zpz_sc00127.1.g00650.1.sm.mk Zpz_sc00365.1.g00280.1.am.mk Zpz_sc00439.1.g00010.1.am.mkhc Zpz_sc01817.1.g00050.1.sm.mkhc Zpz_sc04311.1.g00070.1.sm.mkhc Zpz_sc00797.1.g00090.1.sm.mk
Zpz_sc02837.1.g00070.1.sm.mkhc Zpz_sc02937.1.g00060.1.sm.mkhc Zpz_sc01211.1.g00080.1.sm.mkhc Zpz_sc00174.1.g00190.1.sm.mk Zpz_sc02493.1.g00030.1.am.mk Zpz_sc01663.1.g00040.1.am.mkhc Zpz_sc03066.1.g00050.1.sm.mkhc Zpz_sc00192.1.g00250.1.sm.mkhc Zpz_sc00687.1.g00050.1.am.mkhc Zpz_sc00580.1.g00220.1.sm.mkhc Zpz_sc00530.1.g00090.1.sm.mkhc Zpz_sc05089.1.g00030.1.sm.mk Zpz_sc02984.1.g00070.1.am.mk Zpz_sc00139.1.g00130.1.sm.mk Zpz_sc04164.1.g00030.1.sm.mk Zpz_sc01608.1.g00180.1.am.mkhc Zpz_sc03055.1.g00050.1.am.mk Zpz_sc00117.1.g00330.1.am.mk Zpz_sc01185.1.g00250.1.sm.mk Zpz_sc01954.1.g00080.1.sm.mk Zpz_sc02456.1.g00030.1.sm.mkhc Zpz_sc00264.1.g00260.1.sm.mkhc Zpz_sc03907.1.g00030.1.am.mkhc Zpz_sc00646.1.g00130.1.am.mk Zpz_sc00264.1.g00440.1.am.mk
Zpz_sc00017.1.g00520.1.am.mk Zpz_sc03810.1.g00020.1.sm.mkhc Zpz_sc00017.1.g00300.1.sm.mkhc Zpz_sc00391.1.g00290.1.sm.mkhc Zpz_sc03922.1.g00010.1.am.mk Zpz_sc04453.1.g00030.1.sm.mkhc Zpz_sc01192.1.g00120.1.sm.mk Zpz_sc00525.1.g00120.1.sm.mkhc Zpz_sc04758.1.g00020.1.sm.mk Zpz_sc00228.1.g00080.1.sm.mkhc Zpz_sc00228.1.g00070.1.sm.mk Zpz_sc01886.1.g00070.1.am.mk Zpz_sc00522.1.g00040.1.sm.mk Zpz_sc01127.1.g00010.1.sm.mkhc Zpz_sc00442.1.g00100.1.am.mk Zpz_sc00228.1.g00100.1.am.mk Zpz_sc04612.1.g00020.1.am.mk Zpz_sc04476.1.g00020.1.sm.mkhc Zpz_sc01175.1.g00080.1.am.mk Zpz_sc02502.1.g00030.1.am.mk Zpz_sc03424.1.g00050.1.am.mk Zpz_sc00150.1.g00250.1.am.mk Zpz_sc00435.1.g00120.1.am.mk Zpz_sc00622.1.g00180.1.sm.mkhc Zpz_sc04931.1.g00030.1.am.mk
Zpz_sc02620.1.g00110.1.sm.mk Zpz_sc00838.1.g00050.1.sm.mkhc Zpz_sc00046.1.g00550.1.sm.mkhc Zpz_sc02655.1.g00090.1.sm.mkhc Zpz_sc00347.1.g00260.1.am.mk Zpz_sc01034.1.g00070.1.sm.mkhc Zpz_sc01430.1.g00110.1.sm.mkhc Zpz_sc00242.1.g00470.1.am.mk Zpz_sc00027.1.g00280.1.sm.mkhc Zpz_sc00127.1.g00660.1.am.mk

Regulon: Zpz_sc01598.1.g00150.1.sm.mkhc targets
